MapMan bin: Protein biosynthesis > translation initiation > Pre-Initiation Complex (PIC) module > eIF1 PIC assembly factor activity
Species: Brassica rapa
Database: MapMan bin assignment (PLAZA 5.0)
Identifier: 17.4.1.1
Parent bin: Protein biosynthesis > translation initiation > Pre-Initiation Complex (PIC) module
Child terms with annotated genes: Protein biosynthesis > translation initiation > Pre-Initiation Complex (PIC) module > eIF1 PIC assembly factor activity > assembly factor (eIF1) (8); Protein biosynthesis > translation initiation > Pre-Initiation Complex (PIC) module > eIF1 PIC assembly factor activity > assembly factor (eIF1A) (4)

Protein biosynthesis > translation initiation > Pre-Initiation Complex (PIC) module > eIF1 PIC assembly factor activity > assembly factor (eIF1) (8):
BraA01t04658Z, BraA08t32156Z, BraA03t10734Z, BraA06t26193Z, BraA03t14780Z, BraA10t43321Z, BraA10t42813Z, BraA08t34008Z

Protein biosynthesis > translation initiation > Pre-Initiation Complex (PIC) module > eIF1 PIC assembly factor activity > assembly factor (eIF1A) (4):
- BraA03t13566Z
- BraA04t16649Z
- BraA05t20068Z
- BraA07t28461Z
